Gluconeogenesis in Tessaracoccus defluvii

Class: Carbohydrate biosynthesis. Proteins placed by automatic annotation (unreviewed entries).

Member: phosphoenolpyruvate carboxykinase (GTP) (EC 4.1.1.32). Genes: pckG (H9L22_17630, A0A7H0H5S8), pckG (H9L22_05060, A0A7H0H879)
  oxaloacetate + GTP = phosphoenolpyruvate + GDP + CO2 [RHEA:10388]
Member: glucose-6-phosphate isomerase (EC 5.3.1.9). Genes: pgi (H9L22_16920, A0A7H0H5H0)
  alpha-D-glucose 6-phosphate = beta-D-fructose 6-phosphate [RHEA:11816]
Member: triose-phosphate isomerase (EC 5.3.1.1). Genes: tpiA (H9L22_03140, A0A7H0HA89)
  D-glyceraldehyde 3-phosphate = dihydroxyacetone phosphate [RHEA:18585]
Member: pyruvate carboxylase (EC 6.4.1.1). Genes: H9L22_11330 (A0A7H0H2W7)
  hydrogencarbonate + pyruvate + ATP = oxaloacetate + ADP + phosphate + H(+) [RHEA:20844]
